Pathway: Cysteine and methionine metabolism - Pseudomonas plecoglossicida
KEGG pathway ppj00270
Organism: Pseudomonas plecoglossicida (Prokaryotes > Bacteria > other Gammaproteobacteria > Pseudomonas)
Projected from a reference pathway through KEGG orthologs, so not all of it need apply to this organism.
Class: Metabolism > Amino acid metabolism

Methionine biosynthesis, aspartate => homoserine => methionine (module M00017, complete in this genome)
1) L-Aspartate => 4-Phospho-L-aspartate. ATP + L-Aspartate <=> ADP + 4-Phospho-L-aspartate (R00480, EC 2.7.2.4). Catalysed by aspartate kinase: RK21_00681.
2) 4-Phospho-L-aspartate => L-Aspartate 4-semialdehyde. L-Aspartate 4-semialdehyde + Orthophosphate + NADP+ <=> 4-Phospho-L-aspartate + NADPH + H+ (R02291, EC 1.2.1.11). Catalysed by aspartate-semialdehyde dehydrogenase: RK21_03444.
3) L-Aspartate 4-semialdehyde <=> L-Homoserine. L-Homoserine + NAD+ <=> L-Aspartate 4-semialdehyde + NADH + H+ (R01773, EC 1.1.1.3). Catalysed by homoserine dehydrogenase: RK21_04349, RK21_03886. Alternatively: L-Homoserine + NADP+ <=> L-Aspartate 4-semialdehyde + NADPH + H+ (R01775, EC 1.1.1.3). Catalysed by homoserine dehydrogenase: RK21_04349, RK21_03886.
4) L-Homoserine <=> O-Succinyl-L-homoserine. Succinyl-CoA + L-Homoserine <=> CoA + O-Succinyl-L-homoserine (R01777, EC 2.3.1.46). Catalysed by homoserine O-acetyltransferase/O-succinyltransferase: RK21_05420.
5) O-Succinyl-L-homoserine => L-Cystathionine. O-Succinyl-L-homoserine + L-Cysteine <=> L-Cystathionine + Succinate (R03260, EC 2.5.1.48). Catalysed by cystathionine gamma-synthase: RK21_04354.
6) From the product of step 3: L-Homoserine => O-Phospho-L-homoserine. Reaction R01771. No gene is listed for this step.
7) O-Phospho-L-homoserine => L-Cystathionine. Reaction R13363. No gene is listed for this step.
8) L-Cystathionine => L-Homocysteine. L-Cystathionine + H2O <=> L-Homocysteine + Ammonia + Pyruvate (R01286, EC 4.4.1.13). Catalysed by cysteine-S-conjugate beta-lyase: RK21_02436.
9) L-Homocysteine => L-Methionine. 5-Methyltetrahydrofolate + L-Homocysteine <=> Tetrahydrofolate + L-Methionine (R00946, EC 2.1.1.13). Catalysed by 5-methyltetrahydrofolate--homocysteine methyltransferase: RK21_03065. Alternatively: 5-Methyltetrahydropteroyltri-L-glutamate + L-Homocysteine <=> Tetrahydropteroyltri-L-glutamate + L-Methionine (R04405, EC 2.1.1.14). Catalysed by 5-methyltetrahydropteroyltriglutamate--homocysteine methyltransferase: RK21_00051.

Cysteine biosynthesis, serine => cysteine (module M00021, complete in this genome)
1) L-Serine <=> O-Acetyl-L-serine. L-Serine + Acetyl-CoA <=> O-Acetyl-L-serine + CoA (R00586, EC 2.3.1.30). Catalysed by serine O-acetyltransferase: RK21_05324, RK21_04096, RK21_01883.
2) O-Acetyl-L-serine + Hydrogen sulfide => L-Cysteine. O-Acetyl-L-serine + Hydrogen sulfide <=> L-Cysteine + Acetate (R00897, EC 2.5.1.47). Catalysed by cysteine synthase: RK21_00563.

Methionine degradation (module M00035, partly present)
1) L-Methionine => S-Adenosyl-L-methionine. Orthophosphate + Diphosphate + S-Adenosyl-L-methionine <=> ATP + L-Methionine + H2O (R00177, EC 2.5.1.6). Catalysed by S-adenosylmethionine synthetase: RK21_05558.
2) S-Adenosyl-L-methionine => S-Adenosyl-L-homocysteine. S-Adenosyl-L-methionine + DNA cytosine <=> S-Adenosyl-L-homocysteine + 5-Methylcytosine in DNA (R04858, EC 2.1.1.37). Catalysed by DNA (cytosine-5)-methyltransferase 1: RK21_02311.
3) S-Adenosyl-L-homocysteine => L-Homocysteine. S-Adenosyl-L-homocysteine + H2O <=> Adenosine + L-Homocysteine (R00192, EC 3.13.2.1). Catalysed by adenosylhomocysteinase: RK21_05547.
4) L-Serine + L-Homocysteine => L-Cystathionine. Reaction R01290. No gene is listed for this step.

Further reactions
5'-Methylthioadenosine => 5-Methylthio-D-ribose. 5'-Methylthioadenosine + H2O <=> Adenine + 5-Methylthio-D-ribose (R01401, EC 3.2.2.9). Catalysed by adenosylhomocysteine nucleosidase: RK21_01956.
5'-Methylthioadenosine => S-Methyl-5-thio-D-ribose 1-phosphate. 5'-Methylthioadenosine + Orthophosphate <=> Adenine + S-Methyl-5-thio-D-ribose 1-phosphate (R01402, EC 2.4.2.28). Catalysed by purine-nucleoside/S-methyl-5'-thioadenosine phosphorylase / adenosine deaminase: RK21_04385.
S-Methyl-5-thio-D-ribose 1-phosphate <=> S-Methyl-5-thio-D-ribulose 1-phosphate (R04420, EC 5.3.1.23). Catalysed by methylthioribose-1-phosphate isomerase: RK21_03634.
1,2-Dihydroxy-5-(methylthio)pent-1-en-3-one => 4-Methylthio-2-oxobutanoic acid. 1,2-Dihydroxy-5-(methylthio)pent-1-en-3-one + Oxygen <=> 4-Methylthio-2-oxobutanoic acid + Formate (R07364, EC 1.13.11.54). Catalysed by 1,2-dihydroxy-3-keto-5-methylthiopentene dioxygenase: RK21_03559.
4-Methylthio-2-oxobutanoic acid => L-Methionine. 4-Methylthio-2-oxobutanoic acid + L-Glutamate <=> L-Methionine + 2-Oxoglutarate (R07396, EC 2.6.1.57). Catalysed by aromatic-amino-acid transaminase: RK21_01557, RK21_03465.
S-Adenosyl-L-homocysteine => S-Ribosyl-L-homocysteine. S-Adenosyl-L-homocysteine + H2O <=> S-Ribosyl-L-homocysteine + Adenine (R00194, EC 3.2.2.9). Catalysed by adenosylhomocysteine nucleosidase: RK21_01956.
L-Cystathionine <=> L-Cysteine. L-Cystathionine + H2O <=> L-Cysteine + Ammonia + 2-Oxobutanoate (R01001, EC 4.4.1.1). Catalysed by cystathionine gamma-lyase: RK21_00534.
L-Methionine => Methanethiol. L-Methionine + H2O <=> Methanethiol + Ammonia + 2-Oxobutanoate (R00654, EC 4.4.1.11). Catalysed by methionine-gamma-lyase: RK21_00138.
Methanethiol => L-Methionine. O-Acetyl-L-homoserine + Methanethiol <=> L-Methionine + Acetate (R00651, EC 2.5.1.49). Catalysed by O-acetylhomoserine (thiol)-lyase: RK21_02796.
1,2-Dihydroxy-5-(methylthio)pent-1-en-3-one => 3-(Methylthio)propanoate. 1,2-Dihydroxy-5-(methylthio)pent-1-en-3-one + Oxygen <=> 3-(Methylthio)propanoate + Formate + CO (R07363, EC 1.13.11.53). Catalysed by 1,2-dihydroxy-3-keto-5-methylthiopentene dioxygenase: RK21_03559.
L-Homoserine => O-Acetyl-L-homoserine. Acetyl-CoA + L-Homoserine <=> CoA + O-Acetyl-L-homoserine (R01776, EC 2.3.1.31). Catalysed by homoserine O-acetyltransferase/O-succinyltransferase: RK21_05420.
O-Acetyl-L-homoserine => L-Homocysteine. O-Acetyl-L-homoserine + Hydrogen sulfide <=> L-Homocysteine + Acetate (R01287, EC 2.5.1.49). Catalysed by O-acetylhomoserine (thiol)-lyase: RK21_02796.
O-Acetyl-L-homoserine => L-Homocysteine. O-Acetyl-L-homoserine + Thiosulfate + Thioredoxin + H+ <=> L-Homocysteine + Sulfite + Thioredoxin disulfide + Acetate (R02026). Catalysed by cystathionine gamma-synthase: RK21_04354; O-acetylhomoserine (thiol)-lyase: RK21_02796.
O-Acetyl-L-homoserine => L-Cystathionine. O-Acetyl-L-homoserine + L-Cysteine <=> L-Cystathionine + Acetate (R03217, EC 2.5.1.48). Catalysed by cystathionine gamma-synthase: RK21_04354.
O-Succinyl-L-homoserine => 2-Oxobutanoate. O-Succinyl-L-homoserine + H2O <=> 2-Oxobutanoate + Succinate + Ammonia (R00999, EC 2.5.1.48). Catalysed by cystathionine gamma-synthase: RK21_04354.
2-Oxobutanoate <=> (S)-2-Aminobutanoate. (S)-2-Aminobutanoate + 2-Oxoglutarate <=> 2-Oxobutanoate + L-Glutamate (R10991, EC 2.6.1.42). Catalysed by branched-chain amino acid aminotransferase: RK21_02336.
(S)-2-Aminobutanoate => gamma-L-Glutamyl-L-2-aminobutyrate. ATP + L-Glutamate + (S)-2-Aminobutanoate <=> ADP + Orthophosphate + gamma-L-Glutamyl-L-2-aminobutyrate (R10993, EC 6.3.2.2). Catalysed by glutamate---cysteine ligase: RK21_05341.
gamma-L-Glutamyl-L-2-aminobutyrate => Ophthalmate. ATP + gamma-L-Glutamyl-L-2-aminobutyrate + Glycine <=> ADP + Orthophosphate + Ophthalmate (R10994, EC 6.3.2.3). Catalysed by glutathione synthase: RK21_05528.
O-Succinyl-L-homoserine => L-Homocysteine. O-Succinyl-L-homoserine + Hydrogen sulfide <=> L-Homocysteine + Succinate (R01288, EC 2.5.1.48, 2.5.1.-). Catalysed by cystathionine gamma-synthase: RK21_04354; O-succinylhomoserine sulfhydrylase: RK21_00769, RK21_03432.
L-Cysteine <=> Pyruvate. L-Cysteine + H2O <=> Hydrogen sulfide + Pyruvate + Ammonia (R00782, EC 4.4.1.1, 4.4.1.13). Catalysed by cystathionine gamma-lyase: RK21_00534; cysteine-S-conjugate beta-lyase: RK21_02436.
Mercaptopyruvate => Pyruvate. Mercaptopyruvate + Thioredoxin <=> Hydrogen sulfide + Pyruvate + Thioredoxin disulfide (R03105, EC 2.8.1.2). Catalysed by thiosulfate/3-mercaptopyruvate sulfurtransferase: RK21_05623, RK21_05398.
L-Cysteine <=> D-Cysteine (R00903, EC 5.1.1.10). Catalysed by amino-acid racemase: RK21_01448.
L-Cystine => Thiocysteine. L-Cystine + H2O <=> Pyruvate + Ammonia + Thiocysteine (R02408, EC 4.4.1.1, 4.4.1.13). Catalysed by cystathionine gamma-lyase: RK21_00534; cysteine-S-conjugate beta-lyase: RK21_02436.
L-Serine => Dehydroalanine. L-Serine <=> Dehydroalanine + H2O (R00590, EC 4.3.1.17). Catalysed by L-serine dehydratase: RK21_04728, RK21_01891, RK21_03984; L-serine/L-threonine ammonia-lyase: RK21_01671.
O-Phospho-L-serine <=> 3-Phosphonooxypyruvate. O-Phospho-L-serine + 2-Oxoglutarate <=> 3-Phosphonooxypyruvate + L-Glutamate (R04173, EC 2.6.1.52). Catalysed by phosphoserine aminotransferase: RK21_03632.
3-Phosphonooxypyruvate <=> 3-Phospho-D-glycerate. 3-Phospho-D-glycerate + NAD+ <=> 3-Phosphonooxypyruvate + NADH + H+ (R01513, EC 1.1.1.95). Catalysed by D-3-phosphoglycerate dehydrogenase / 2-oxoglutarate reductase: RK21_05355.
O-Phospho-L-serine => L-Cysteine. O-Phospho-L-serine + Hydrogen sulfide <=> L-Cysteine + Orthophosphate (R07274, EC 2.5.1.47). Catalysed by cysteine synthase: RK21_00563.
1-Aminocyclopropane-1-carboxylate => 2-Oxobutanoate. 1-Aminocyclopropane-1-carboxylate + H2O <=> 2-Oxobutanoate + Ammonia (R00997, EC 3.5.99.7). Catalysed by 1-aminocyclopropane-1-carboxylate deaminase: RK21_03422.
O-Acetyl-L-serine => S-Sulfo-L-cysteine. O-Acetyl-L-serine + Thiosulfate <=> S-Sulfo-L-cysteine + Acetate (R03132, EC 2.5.1.144). Catalysed by S-sulfo-L-cysteine synthase (O-acetyl-L-serine-dependent): RK21_03751.
L-Methionine S-oxide => L-Methionine. L-Methionine + Thioredoxin disulfide + H2O <=> L-Methionine S-oxide + Thioredoxin (R02025, EC 1.8.4.14). Catalysed by L-methionine (R)-S-oxide reductase: RK21_03516.
(2R)-3-Sulfolactate <=> 3-Sulfopyruvate. (2R)-3-Sulfolactate + NAD+ <=> 3-Sulfopyruvate + NADH + H+ (R07136, EC 1.1.1.37). Catalysed by malate dehydrogenase: RK21_04358.

Modules complete in this genome
Cysteine biosynthesis, serine => cysteine (M00021)
Methionine biosynthesis, aspartate => homoserine => methionine (M00017)
